Coenzyme F0 biosynthesis in Tetrabaena socialis

Class: Cofactor biosynthesis. Proteins placed by automatic annotation (unreviewed entries).

Other members. Genes: TSOC_011099 (A0A2J7ZRJ0)
